# Valine, leucine and isoleucine biosynthesis - Desulfovibrio mangrovi
KEGG pathway psyf00290
Organism: Desulfovibrio mangrovi (Prokaryotes > Bacteria > Thermodesulfobacteriota > Desulfovibrio)
Projected from a reference pathway through KEGG orthologs, so not all of it need apply to this organism.
Only part of this genome's gene assignments is listed here.
Class: Metabolism > Amino acid metabolism

[Valine/isoleucine biosynthesis, pyruvate => valine / 2-oxobutanoate => isoleucine (module M00019, complete in this genome)]
1. Pyruvate => (S)-2-Acetolactate. (S)-2-Acetolactate + CO2 <=> 2 Pyruvate (R00226, EC 2.2.1.6). Catalysed by acetolactate synthase I/II/III large subunit: N1030_00440, ilvB (N1030_04040), ilvB (N1030_05100); acetolactate synthase I/III small subunit: ilvN (N1030_04045), ilvN (N1030_05095), ilvN (N1030_09420).
2. (S)-2-Acetolactate <=> 3-Hydroxy-3-methyl-2-oxobutanoic acid (R05071, EC 1.1.1.86). Catalysed by ketol-acid reductoisomerase: ilvC (N1030_04050).
3. 3-Hydroxy-3-methyl-2-oxobutanoic acid <=> (R)-2,3-Dihydroxy-3-methylbutanoate. (R)-2,3-Dihydroxy-3-methylbutanoate + NADP+ <=> 3-Hydroxy-3-methyl-2-oxobutanoic acid + NADPH + H+ (R04440, EC 1.1.1.86). Catalysed by ketol-acid reductoisomerase: ilvC.
Alternative to steps 2-3: (S)-2-Acetolactate => (R)-2,3-Dihydroxy-3-methylbutanoate. (R)-2,3-Dihydroxy-3-methylbutanoate + NADP+ <=> (S)-2-Acetolactate + NADPH + H+ (R04439, EC 1.1.1.86). Catalysed by ketol-acid reductoisomerase: ilvC.
4. (R)-2,3-Dihydroxy-3-methylbutanoate => 3-Methyl-2-oxobutanoic acid. (R)-2,3-Dihydroxy-3-methylbutanoate <=> 3-Methyl-2-oxobutanoic acid + H2O (R04441, EC 4.2.1.9). Catalysed by dihydroxy-acid dehydratase: ilvD (N1030_13300).
5. 3-Methyl-2-oxobutanoic acid => L-Valine. L-Valine + 2-Oxoglutarate <=> 3-Methyl-2-oxobutanoic acid + L-Glutamate (R01214, EC 2.6.1.42). Catalysed by branched-chain amino acid aminotransferase: N1030_06790, N1030_15665.
6. New starting compound: 2-Oxobutanoate => (S)-2-Aceto-2-hydroxybutanoate. Pyruvate + 2-Oxobutanoate <=> (S)-2-Aceto-2-hydroxybutanoate + CO2 (R08648, EC 2.2.1.6). Catalysed by acetolactate synthase I/II/III large subunit: N1030_00440, ilvB; acetolactate synthase I/III small subunit: ilvN.
7. (S)-2-Aceto-2-hydroxybutanoate <=> (R)-3-Hydroxy-3-methyl-2-oxopentanoate (R05069, EC 1.1.1.86). Catalysed by ketol-acid reductoisomerase: ilvC.
8. (R)-3-Hydroxy-3-methyl-2-oxopentanoate <=> (R)-2,3-Dihydroxy-3-methylpentanoate. (R)-2,3-Dihydroxy-3-methylpentanoate + NADP+ <=> (R)-3-Hydroxy-3-methyl-2-oxopentanoate + NADPH + H+ (R05068, EC 1.1.1.86). Catalysed by ketol-acid reductoisomerase: ilvC.
9. (R)-2,3-Dihydroxy-3-methylpentanoate => (S)-3-Methyl-2-oxopentanoic acid. (R)-2,3-Dihydroxy-3-methylpentanoate <=> (S)-3-Methyl-2-oxopentanoic acid + H2O (R05070, EC 4.2.1.9). Catalysed by dihydroxy-acid dehydratase: ilvD.
10. (S)-3-Methyl-2-oxopentanoic acid => L-Isoleucine. L-Isoleucine + 2-Oxoglutarate <=> (S)-3-Methyl-2-oxopentanoic acid + L-Glutamate (R02199, EC 2.6.1.42). Catalysed by branched-chain amino acid aminotransferase: N1030_06790, N1030_15665.

[Leucine biosynthesis, 2-oxoisovalerate => 2-oxoisocaproate (module M00432, complete in this genome)]
1. 3-Methyl-2-oxobutanoic acid + Acetyl-CoA => alpha-Isopropylmalate. alpha-Isopropylmalate + CoA <=> Acetyl-CoA + 3-Methyl-2-oxobutanoic acid + H2O (R01213, EC 2.3.3.13). Catalysed by 2-isopropylmalate synthase: cimA (N1030_05220), N1030_10920.
2. alpha-Isopropylmalate <=> (2R,3S)-3-Isopropylmalate. alpha-Isopropylmalate <=> 2-Isopropylmaleate + H2O (R03968, EC 4.2.1.33). Catalysed by 3-isopropylmalate/(R)-2-methylmalate dehydratase large subunit: leuC (N1030_10925); 3-isopropylmalate/(R)-2-methylmalate dehydratase small subunit: N1030_10930. Then: (2R,3S)-3-Isopropylmalate <=> 2-Isopropylmaleate + H2O (R04001, EC 4.2.1.33). Catalysed by 3-isopropylmalate/(R)-2-methylmalate dehydratase large subunit: leuC; 3-isopropylmalate/(R)-2-methylmalate dehydratase small subunit: N1030_10930.
3. (2R,3S)-3-Isopropylmalate => 4-Methyl-2-oxopentanoate. (2R,3S)-3-Isopropylmalate + NAD+ <=> (2S)-2-Isopropyl-3-oxosuccinate + NADH + H+ (R04426, EC 1.1.1.85). Catalysed by 3-isopropylmalate dehydrogenase: leuB (N1030_10935). Then: 4-Methyl-2-oxopentanoate + CO2 <=> (2S)-2-Isopropyl-3-oxosuccinate (R01652). Non-enzymatic.

[Isoleucine biosynthesis, pyruvate => 2-oxobutanoate (module M00535, partly present)]
1. Pyruvate => (R)-2-Methylmalate. Reaction R07399.
2. (R)-2-Methylmalate => 2-Methylmaleate. (R)-2-Methylmalate <=> 2-Methylmaleate + H2O (R03896, EC 4.2.1.35). Catalysed by 3-isopropylmalate/(R)-2-methylmalate dehydratase large subunit: leuC; 3-isopropylmalate/(R)-2-methylmalate dehydratase small subunit: N1030_10930.
3. 2-Methylmaleate => D-erythro-3-Methylmalate. 2-Methylmaleate + H2O <=> D-erythro-3-Methylmalate (R03898, EC 4.2.1.35). Catalysed by 3-isopropylmalate/(R)-2-methylmalate dehydratase large subunit: leuC; 3-isopropylmalate/(R)-2-methylmalate dehydratase small subunit: N1030_10930.
4. D-erythro-3-Methylmalate => 2-Oxobutanoate. 2-Oxobutanoate + CO2 + NADH + H+ <=> D-erythro-3-Methylmalate + NAD+ (R00994, EC 1.1.1.85). Catalysed by 3-isopropylmalate dehydrogenase: leuB.

[Further reactions]
L-Leucine <=> 4-Methyl-2-oxopentanoate. L-Leucine + 2-Oxoglutarate <=> 4-Methyl-2-oxopentanoate + L-Glutamate (R01090, EC 2.6.1.42). Catalysed by branched-chain amino acid aminotransferase: N1030_06790, N1030_15665.

[Modules complete in this genome]
Valine/isoleucine biosynthesis, pyruvate => valine / 2-oxobutanoate => isoleucine (M00019)
Leucine biosynthesis, 2-oxoisovalerate => 2-oxoisocaproate (M00432)
